Photosynthesis > photophosphorylation > photosystem II > assembly > assembly factor (HCF106)
Ceratophyllum demersum, MapMan bin assignment (PLAZA 5.0)

Identifier: 1.1.1.3.4
Parent bin: Photosynthesis > photophosphorylation > photosystem II > assembly

Genes assigned to this bin (1):
- CDE09G0642
